FMN biosynthesis in Pigmentiphaga aceris

Class: Cofactor biosynthesis. Proteins placed by automatic annotation (unreviewed entries).

Sub-pathway: FMN from riboflavin (ATP route)
Step 1 of 1: riboflavin kinase (EC 2.7.1.26); FAD synthase (EC 2.7.7.2). Genes: FXN63_16645 (A0A5C0AXS3)
  riboflavin + ATP = FMN + ADP + H(+) [RHEA:14357]
  FMN + ATP + H(+) = FAD + diphosphate [RHEA:17237]
